UDP-N-acetyl-alpha-D-glucosamine biosynthesis in Ixodes ricinus

Class: Nucleotide-sugar biosynthesis. Proteins placed by automatic annotation (unreviewed entries).

Sub-pathway: N-acetyl-alpha-D-glucosamine 1-phosphate from alpha-D-glucosamine 6-phosphate (route I)
Step 1 of 2: glucosamine-phosphate N-acetyltransferase (EC 2.3.1.4). Genes: V5HK81, A0A0K8RGP3, A0A131Y1H1
  D-glucosamine 6-phosphate + acetyl-CoA = N-acetyl-D-glucosamine 6-phosphate + CoA + H(+) [RHEA:10292]
Step 2 of 2: phosphoacetylglucosamine mutase (EC 5.4.2.3). Genes: A0A0K8RHW1, A0A131Y3J1
  N-acetyl-alpha-D-glucosamine 1-phosphate = N-acetyl-D-glucosamine 6-phosphate [RHEA:23804]

Sub-pathway: alpha-D-glucosamine 6-phosphate from D-fructose 6-phosphate
Step 1 of 1: glutamine--fructose-6-phosphate transaminase (isomerizing) (EC 2.6.1.16). Genes: A0A0K8RL25
  D-fructose 6-phosphate + L-glutamine = D-glucosamine 6-phosphate + L-glutamate [RHEA:13237]
